Lipoprotein biosynthesis (signal peptide cleavage) in Nonomuraea terrae

Class: Protein modification. Proteins placed by automatic annotation (unreviewed entries).

Other members. Genes: lspA (E1286_42375, A0A4R4XQ96), lspA (E1286_11295, A0A4R4Z2D4)
